One subsystem of Gut microbiome atlas model msp_0786, a genome-scale metabolic model of unclassified Muribaculaceae (metagenomic species pangenome msp_0786): 47 reactions.
The model file names no subsystems; reactions are grouped by the subsystem or pathway that their identifiers have in BiGG, VMH, KEGG or MetaCyc, so a group may be only a fragment of its pathway.

reaction | equation | compartment | EC | gene rule | PMID
Acetyl-CoA:carbon-dioxide ligase (ADP-forming) | ATP + Acetyl-CoA + H2CO3 <=> ADP + Phosphate + H+ + Malonyl-CoA | cytosol | 6.4.1.2 | - | -
malonyl-ACP:[acyl-carrier-protein] transferase | Malonyl-CoA + ACP <=> CoA + Malonyl-acyl-carrierprotein- | cytosol | 2.3.1.0, 2.3.1.39, 2.3.1.85, 2.3.1.86 | - | -
Octanoyl-[acyl-carrier protein]:malonyl-[acyl-carrier-protein] | H+ + Octanoyl-ACP + Malonyl-acyl-carrierprotein- => CO2 + 3-oxodecanoyl-acp + ACP | cytosol | 2.3.1.41, 2.3.1.85, 2.3.1.86, 2.3.1.179, 2.3.1.180 | - | -
(3R)-3-Hydroxydecanoyl-[acyl-carrier-protein]:NADP+ oxidoreductase | NADPH + H+ + 3-oxodecanoyl-acp => NADP + (R)-3-Hydroxydecanoyl-[acyl-carrier protein] | cytosol | 1.1.1.100, 2.3.1.85, 2.3.1.86 | - | -
(3R)-3-Hydroxybutanoyl-[acyl-carrier-protein] hydro-lyase | (R)-3-Hydroxydecanoyl-[acyl-carrier protein] <=> H2O + (2E)-Decenoyl-[acp] | cytosol | 2.3.1.85, 2.3.1.86, 4.2.1.58, 4.2.1.60, 4.2.1.61 | - | -
Decanoyl-[acyl-carrier protein]:malonyl-CoA | NADH + H+ + (2E)-Decenoyl-[acp] => NAD + Decanoyl-ACP | cytosol | 1.3.1.9, 2.3.1.86 | - | -
Decanoyl-[acyl-carrier protein]:malonyl-[acyl-carrier-protein] | H+ + Decanoyl-ACP + Malonyl-acyl-carrierprotein- => CO2 + 3-oxododecanoyl-acp + ACP | cytosol | 2.3.1.41, 2.3.1.85, 2.3.1.86, 2.3.1.179, 2.3.1.180 | - | -
(3R)-3-Hydroxydodecanoyl-[acyl-carrier-protein]:NADP+ oxidoreductase | NADPH + H+ + 3-oxododecanoyl-acp => NADP + D-3-Hydroxydodecanoyl-[acp] | cytosol | 1.1.1.100, 2.3.1.85, 2.3.1.86 | - | -
(3R)-3-Hydroxybutanoyl-[acyl-carrier-protein] hydro-lyase | D-3-Hydroxydodecanoyl-[acp] <=> H2O + (2E)-Dodecenoyl-[acp] | cytosol | 2.3.1.85, 2.3.1.86, 4.2.1.58, 4.2.1.60, 4.2.1.61 | - | -
Dodecanoyl-[acyl-carrier protein]:malonyl-CoA | NADH + H+ + (2E)-Dodecenoyl-[acp] => NAD + Dodecanoyl-ACP | cytosol | 1.3.1.9, 2.3.1.86 | - | -
dodecanoyl-[acyl-carrier-protein]:malonyl-[acyl-carrier-protein] | H+ + Dodecanoyl-ACP + Malonyl-acyl-carrierprotein- => CO2 + 3-oxotetradecanoyl-acp + ACP | cytosol | 2.3.1.41, 2.3.1.85, 2.3.1.86, 2.3.1.179, 2.3.1.180 | - | -
(3R)-3-Hydroxytetradecanoyl-[acyl-carrier-protein]:NADP+ | NADPH + H+ + 3-oxotetradecanoyl-acp => NADP + HMA | cytosol | 1.1.1.100, 2.3.1.85, 2.3.1.86 | - | -
(3R)-3-Hydroxypalmitoyl-[acyl-carrier-protein] hydro-lyase | HMA <=> H2O + (2E)-Tetradecenoyl-[acp] | cytosol | 2.3.1.85, 2.3.1.86, 4.2.1.61 | - | -
Tetradecanoyl-[acyl-carrier protein]:malonyl-CoA | NADH + H+ + (2E)-Tetradecenoyl-[acp] => NAD + Myristoyl-ACP | cytosol | 1.3.1.9, 2.3.1.86 | - | -
Tetradecanoyl-[acyl-carrier protein]:malonyl-[acyl-carrier-protein] | H+ + Myristoyl-ACP + Malonyl-acyl-carrierprotein- => CO2 + 3-oxohexadecanoyl-acp + ACP | cytosol | 2.3.1.41, 2.3.1.85, 2.3.1.86, 2.3.1.179, 2.3.1.180 | - | -
(3R)-3-Hydroxypalmitoyl-[acyl-carrier-protein]:NADP+ oxidoreductase | NADPH + H+ + 3-oxohexadecanoyl-acp => NADP + R-3-hydroxypalmitoyl-acyl-carrierprotein- | cytosol | 1.1.1.100, 2.3.1.85, 2.3.1.86 | - | -
(3R)-3-Hydroxypalmitoyl-[acyl-carrier-protein] hydro-lyase | R-3-hydroxypalmitoyl-acyl-carrierprotein- <=> H2O + (2E)-Hexadecenoyl-[acp] | cytosol | 2.3.1.85, 2.3.1.86, 4.2.1.61 | - | -
Hexadecanoyl-[acyl-carrier protein]:malonyl-CoA | NADH + H+ + (2E)-Hexadecenoyl-[acp] => NAD + hexadecanoyl-acp | cytosol | 1.3.1.9, 2.3.1.86 | - | -
Oleoyl-[acyl-carrier-protein] hydrolase | H2O + hexadecanoyl-acp => H+ + Palmitate + ACP | cytosol | 2.3.1.85, 3.1.2.14 | - | -
Palmitate:CoA ligase (AMP-forming) | ATP + CoA + H+ + Palmitate => PPi + AMP + Palmitoyl-CoA | cytosol | 6.2.1.3 | - | -
Hexadecanoyl-[acyl-carrier protein:malonyl-CoA | NADPH + H+ + (2E)-Hexadecenoyl-[acp] => NADP + hexadecanoyl-acp | cytosol | 1.3.1.10, 2.3.1.85 | - | -
fatty-acyl-ACP hydrolase | H2O + Myristoyl-ACP => H+ + Myristic acid + ACP | cytosol | 3.1.2.14 | - | -
Tetradecanoyl-[acyl-carrier protein]:malonyl-CoA | NADPH + H+ + (2E)-Tetradecenoyl-[acp] => NADP + Myristoyl-ACP | cytosol | 1.3.1.10, 2.3.1.85 | - | -
Dodecanoyl-[acyl-carrier-protein] hydrolase | H2O + Dodecanoyl-ACP => H+ + ddca + ACP | cytosol | 3.1.2.21, 3.1.2.14 | - | -
Dodecanoyl-[acyl-carrier protein]: malonyl-CoA | NADPH + H+ + (2E)-Dodecenoyl-[acp] => NADP + Dodecanoyl-ACP | cytosol | 1.3.1.10, 2.3.1.85 | - | -
fatty-acyl-ACP hydrolase | H2O + Decanoyl-ACP => H+ + Decanoate + ACP | cytosol | 3.1.2.14, 3.1.2.- | - | -
Decanoyl-[acyl-carrier protein]:malonyl-CoA | NADPH + H+ + (2E)-Decenoyl-[acp] => NADP + Decanoyl-ACP | cytosol | 1.3.1.10, 2.3.1.85 | - | -
butyryl-[acyl-carrier protein]:malonyl-[acyl-carrier-protein] | H+ + Butyryl-ACP + Malonyl-acyl-carrierprotein- => CO2 + 3-Oxohexanoyl-[acp] + ACP | cytosol | 2.3.1.41, 2.3.1.85, 2.3.1.86, 2.3.1.179, 2.3.1.180 | - | -
(3R)-3-Hydroxyhexanoyl-[acyl-carrier-protein]:NADP+ oxidoreductase | NADPH + H+ + 3-Oxohexanoyl-[acp] => NADP + D-3-Hydroxyhexanoyl-[acp] | cytosol | 1.1.1.100, 2.3.1.85, 2.3.1.86 | - | -
(3R)-3-Hydroxybutanoyl-[acyl-carrier-protein] hydro-lyase | D-3-Hydroxyhexanoyl-[acp] <=> H2O + (2E)-Hexenoyl-[acp] | cytosol | 2.3.1.85, 2.3.1.86, 4.2.1.58 | - | -
Hexanoyl-[acyl-carrier protein]:malonyl-CoA | NADH + H+ + (2E)-Hexenoyl-[acp] => NAD + Hexanoyl-ACP | cytosol | 1.3.1.9, 2.3.1.86 | - | -
hexanoyl-[acyl-carrier protein]:malonyl-[acyl-carrier-protein] | H+ + Hexanoyl-ACP + Malonyl-acyl-carrierprotein- => CO2 + 3-oxooctanoyl-acp + ACP | cytosol | 2.3.1.41, 2.3.1.85, 2.3.1.86, 2.3.1.179, 2.3.1.180 | - | -
(3R)-3-Hydroxyoctanoyl-[acyl-carrier-protein]:NADP+ oxidoreductase | NADPH + H+ + 3-oxooctanoyl-acp => NADP + (R)-3-Hydroxyoctanoyl-[acyl-carrier protein] | cytosol | 1.1.1.100, 2.3.1.85, 2.3.1.86 | - | -
(3R)-3-Hydroxybutanoyl-[acyl-carrier-protein] hydro-lyase | (R)-3-Hydroxyoctanoyl-[acyl-carrier protein] <=> H2O + (2E)-Octenoyl-[acp] | cytosol | 2.3.1.85, 2.3.1.86, 4.2.1.58, 4.2.1.59, 4.2.1.61 | - | -
Octanoyl-[acyl-carrier protein]:malonyl-CoA | NADH + H+ + (2E)-Octenoyl-[acp] => NAD + Octanoyl-ACP | cytosol | 1.3.1.9, 2.3.1.86 | - | -
fatty-acyl-ACP hydrolase | H2O + Octanoyl-ACP => H+ + octanoate + ACP | cytosol | 3.1.2.14, 3.1.2.- | - | -
Octanoyl-[acyl-carrier protein]:malonyl-CoA | NADPH + H+ + (2E)-Octenoyl-[acp] => NADP + Octanoyl-ACP | cytosol | 1.3.1.10, 2.3.1.85 | - | -
Hexanoyl-[acyl-carrier protein]:oxoacyl- and enoyl-reducing and | NADPH + H+ + (2E)-Hexenoyl-[acp] => NADP + Hexanoyl-ACP | cytosol | 1.3.1.10, 2.3.1.85 | - | -
Acyl-[acyl-carrier-protein]:malonyl-[acyl-carrier-protein] | H+ + Malonyl-acyl-carrierprotein- + Acetyl-ACP => CO2 + Acetoacetyl-ACP + ACP | cytosol | 2.3.1.41, 2.3.1.85, 2.3.1.86, 2.3.1.179, 2.3.1.180 | - | -
(3R)-3-Hydroxybutanoyl-[acyl-carrier protein]:NADP+ oxidoreductase | NADP + (R)-3-Hydroxybutanoyl-[acyl-carrier protein] <=> NADPH + H+ + Acetoacetyl-ACP | cytosol | 1.1.1.100, 2.3.1.85, 2.3.1.86 | - | -
(3R)-3-Hydroxybutanoyl-[acyl-carrier-protein] hydro-lyase | (R)-3-Hydroxybutanoyl-[acyl-carrier protein] <=> H2O + But-2-enoyl-[acyl-carrier protein] | cytosol | 4.2.1.58 | - | -
Butyryl-[acyl-carrier protein]:malonyl-CoA | NADH + H+ + But-2-enoyl-[acyl-carrier protein] => NAD + Butyryl-ACP | cytosol | 1.3.1.9, 2.3.1.86 | - | -
Butyryl-[acyl-carrier protein]:malonyl-CoA | NADPH + H+ + But-2-enoyl-[acyl-carrier protein] => NADP + Butyryl-ACP | cytosol | 1.3.1.10 | - | -
Oleoyl-[acyl-carrier-protein] hydrolase | H2O + Octadecenoyl-ACP => H+ + Oleate + ACP | cytosol | 3.1.2.14 | - | -
3oxoacyl-acp reductase (c18:0) | NADPH + H+ + 3-Oxostearoyl-[acp] => NADP + 3-Hydroxystearoyl-[acp] | cytosol | 1.1.1.100 | - | -
rxn07579 | NADH + H+ + (2E)-Octadecenoyl-[acp] => NAD + Stearoyl-[acyl-carrier protein] | cytosol | 1.3.1.- | - | -
fatty-acyl-ACP hydrolase | H2O + Octadecanoyl-ACP => H+ + ocdca + ACP | cytosol | 3.1.2.14 | - | -

Subsystem: Fatty acid biosynthesis